4 hydroxyphenylacetate catabolism in Corynebacterium halotolerans YIM 70093 DSM 44683
Subsystem of EMBL GEMs Corynebacterium halotolerans YIM 70093 DSM 44683, a genome-scale metabolic model of Corynebacterium halotolerans YIM 70093 DSM 44683. It holds 7 reactions and 7 genes.
The model file names no subsystems; reactions are grouped by the subsystem or pathway that their identifiers have in BiGG, VMH, KEGG or MetaCyc, so a group may be only a fragment of its pathway.

1. 4 hydroxyphenylacetate 3 monooxygenase FADH2, EC 1.14.14.9
   FADH2 + O2 + 4-Hydroxyphenylacetate => FAD + H2O + 3-4-Dihydroxyphenylacetate  (cytosol)
   Genes: WP_015400857.1

2. 3 4 dihydroxyphenylacetate 2 3 dioxygenase, EC 1.13.11.15
   O2 + 3-4-Dihydroxyphenylacetate => H+ + 2-Hydroxy-5-carboxymethylmuconate-Semialdehyde  (cytosol)

3. 4 carboxy 2 hydroxymuconate 6 semialdehyde dehydrogenase, EC 1.2.1.60
   H2O + NAD+ + 2-Hydroxy-5-carboxymethylmuconate-Semialdehyde => 2 H+ + NADH + 5-Carboxymethyl-2-hydroxymuconate  (cytosol)
   Genes: WP_015400095.1

4. 4 hydroxyphenylacetate 3 monooxygenase nadh, EC 1.14.14.9
   H+ + NADH + O2 + 4-Hydroxyphenylacetate => H2O + NAD+ + 3-4-Dihydroxyphenylacetate  (cytosol)
   Genes: WP_015400857.1 or WP_042440188.1

5. 5 carboxy 2 oxohept 3 enedioate decarboxylation
   H+ + 5-Carboxy-2-oxohept-3-enedioate => CO2 + 2-Hydroxyhepta-2-4-dienedioate  (cytosol)
   Genes: WP_015400097.1 or WP_015400370.1

6. 2hh24dd hydratase
   H2O + 2-Hydroxyhepta-2-4-dienedioate => 4-Hydroxy-2-ketopimelate  (cytosol)
   Genes: WP_015400093.1

7. 4h2kpi Lyase, EC 4.1.2.52
   4-Hydroxy-2-ketopimelate => Pyruvate + Succinic semialdehyde  (cytosol)
   Genes: WP_027004569.1

Genes: WP_015400093.1, WP_027004569.1, WP_015400857.1, WP_015400095.1, WP_042440188.1, WP_015400097.1, WP_015400370.1